# Wnt signaling pathway - Drosophila simulans
KEGG pathway dsi04310
Organism: Drosophila simulans (Eukaryotes > Animals > Insects > Diptera)
Projected from a reference pathway through KEGG orthologs, so not all of it need apply to this organism.
Class: Environmental Information Processing > Signal transduction

Wnt proteins are secreted morphogens that are required for basic developmental processes, such as cell-fate specification, progenitor-cell proliferation and the control of asymmetric cell division, in many different species and organs. There are at least three different Wnt pathways: the canonical pathway, the planar cell polarity (PCP) pathway and the Wnt/Ca2+ pathway. In the canonical Wnt pathway, the major effect of Wnt ligand binding to its receptor is the stabilization of cytoplasmic beta-catenin through inhibition of the bea-catenin degradation complex. Beta-catenin is then free to enter the nucleus and activate Wnt-regulated genes through its interaction with TCF (T-cell factor) family transcription factors and concomitant recruitment of coactivators. Planar cell polarity (PCP) signaling leads to the activation of the small GTPases RHOA (RAS homologue gene-family member A) and RAC1, which activate the stress kinase JNK (Jun N-terminal kinase) and ROCK (RHO-associated coiled-coil-containing protein kinase 1) and leads to remodelling of the cytoskeleton and changes in cell adhesion and motility. WNT-Ca2+ signalling is mediated through G proteins and phospholipases and leads to transient increases in cytoplasmic free calcium that subsequently activate the kinase PKC (protein kinase C) and CAMKII (calcium calmodulin mediated kinase II) and the phosphatase calcineurin.

[Interactions and regulation (reference wiring, genes placed by orthology)]
- Dsim_GD15644 activates Dsim_GD15629 group (Dsim_GD15629, Dsim_wg, Dsim_GD10659, Dsim_GD20509, Dsim_GD23462, Dsim_GD28595).
- Dsim_GD15629 group activates Dsim_GD16161 group (Dsim_GD16161, Dsim_GD12297, Dsim_GD14489, Dsim_GD16528) and Dsim_GD25759.
- Dsim_GD25759 binds Dsim_GD16161 group.
- Dsim_GD16161 group acts indirectly on Dsim_GD29351.
- Dsim_GD29351 inhibits Dsim_GD21574/Dsim_GD24735.
- Dsim_GD29351 binds Dsim_CkIIalpha group (Dsim_CkIIalpha, Dsim_CkIIbeta2, Dsim_GD15860, Dsim_GD17050, Dsim_GD20851, Dsim_GD24510, Dsim_GD29452).
- Dsim_GD21574/Dsim_GD24735 inhibits Dsim_GD16405 by phosphorylation.
- Dsim_GD16405 activates Dsim_pan.
- Dsim_pan induces expression of Dsim_GD16640, Dsim_GD15385 and Dsim_GD15773.
- Dsim_GD14589 inhibits Dsim_GD15629 group.
- Dsim_GD16880/Dsim_GD16891/Dsim_GD22345 binds Dsim_GD14885.
- Dsim_GD16880/Dsim_GD16891/Dsim_GD22345 inhibits Dsim_GD21574/Dsim_GD24735.
- Dsim_GD16880/Dsim_GD16891/Dsim_GD22345 phosphorylates Dsim_GD16405.
- Dsim_GD14885 activates Dsim_GD16405.
- Dsim_GD17076 group (Dsim_GD17076, Dsim_GD21857, Dsim_GD24797, Dsim_GD27832) binds Dsim_Axn and Dsim_GD16405.
- Dsim_Axn binds Dsim_GD16644, Dsim_GD29351, Dsim_GD21574/Dsim_GD24735, Dsim_GD18013/Dsim_GD21072 and Dsim_GD16405.
- Dsim_GD18013/Dsim_GD21072 binds Dsim_GD16405 and Dsim_GD29351.
- Dsim_GD16089 inhibits Dsim_GD16405.
- Dsim_Tak1/Dsim_GD18431/Dsim_GD20035 phosphorylates Dsim_GD14046.
- Dsim_GD14046 inhibits Dsim_pan by phosphorylation.
- Dsim_GD23867 inhibits Dsim_GD16405.
- Dsim_GD18681 binds Dsim_pan and Dsim_GD16405.
- Dsim_GD21590 activates Dsim_pan.
- Dsim_GD16050 binds Dsim_pan.
- Dsim_GD16182 inhibits Dsim_GD15629 group.
- Dsim_GD12309 activates Dsim_GD29351.
- Dsim_GD12309 inhibits Dsim_GD29351.
- Dsim_GD29351 acts indirectly on Dsim_GD13056 group (Dsim_GD13056, Dsim_GD13487, Dsim_GD20793, Dsim_GD21343).
- Dsim_GD29351 binds Dsim_GD26847 and Dsim_GD10458/Dsim_GD10467.
- Dsim_GD10458/Dsim_GD10467 binds Dsim_GD26847.
- Dsim_GD13056 group activates Dsim_GD22289.
- Dsim_GD18013/Dsim_GD21072 binds Dsim_GD16521 group (Dsim_GD16521, Dsim_GD17469, Dsim_GD25016, Dsim_GD25046, Dsim_GD25859, Dsim_GD29572).
- Dsim_GD16521 group binds Dsim_GD23022.
- Dsim_GD23022 binds Dsim_GD18013/Dsim_GD21072.
- Dsim_GD23022 ubiquitinates Dsim_GD16405.
- Dsim_GD14671/Dsim_GD14672 binds Dsim_GD16188 and Dsim_GD16405.
- Dsim_GD16188 binds Dsim_GD16521 group.
- Dsim_GD20006 ubiquitinates Dsim_GD16405.
- Dsim_GD20006 binds Dsim_GD16521 group.
- Dsim_GD16521 group binds Dsim_GD10516/Dsim_GD12683.
- Dsim_GD10516/Dsim_GD12683 binds Dsim_GD11014/Dsim_GD16520.
- Dsim_GD18873 inhibits Dsim_pan.
- Dsim_GD21265 inhibits Dsim_pan.
- Dsim_GD27655 inhibits Dsim_pan.
- Dsim_GD11158 acts indirectly on Dsim_GD22289.
- Dsim_GD11158 dissociates from Dsim_GD27915.
- Dsim_GD27915 binds Dsim_GD29351.
- Dsim_GD16161 group binds Dsim_GD14495, Dsim_GD23669 and Dsim_GD21767/Dsim_GD24191.
- Dsim_GD15629 activates Dsim_GD16161 group.
- Dsim_GD16161 group acts indirectly on Dsim_GD16687/Dsim_GD23017.
- Dsim_GD16687/Dsim_GD23017 is linked to Dsim_GD28701, Dsim_GD15742 group (Dsim_GD15742, Dsim_GD21557, Dsim_GD27266, Dsim_GD15356, Dsim_GD29162) and Dsim_GD11233/Dsim_GD11232 via Calcium cation.

[Genes]
- Dsim_GD10458 (Dsimw501_GD10458): uncharacterized protein [K04511]
- Dsim_GD10467 (Dsimw501_GD10467): uncharacterized protein, isoform C [K04511]
- Dsim_GD10516 (Dsimw501_GD10516): uncharacterized protein [K03347]
- Dsim_GD10659 (Dsimw501_GD10659): uncharacterized protein, isoform C [K00572]
- Dsim_GD11014 (Dsimw501_GD11014): uncharacterized protein [K03868; EC 2.3.2.32]
- Dsim_GD11158 (Dsimw501_GD11158): uncharacterized protein, isoform A [K04513]
- Dsim_GD11232 (Dsimw501_GD11232): uncharacterized protein [K19662; EC 2.7.11.13]
- Dsim_GD11233 (Dsimw501_GD11233): uncharacterized protein, isoform A [K02677; EC 2.7.11.13]
- Dsim_CkIIbeta2 (Dsimw501_GD11505): casein kinase II beta2 subunit [K03115]
- Dsim_GD12297 (Dsimw501_GD12297): uncharacterized protein [K02375]
- Dsim_GD12309 (Dsimw501_GD12309): uncharacterized protein, isoform A [K03213]
- Dsim_GD12683 (Dsimw501_GD12683): uncharacterized protein [K03347]
- Dsim_GD13056 (Dsimw501_GD13056): uncharacterized protein [K04392]
- Dsim_GD13487 (Dsimw501_GD13487): uncharacterized protein [K04392]
- Dsim_GD14046 (Dsimw501_GD14046): uncharacterized protein, isoform A [K04468; EC 2.7.11.24]
- Dsim_GD14134 (Dsimw501_GD14134): uncharacterized protein [K02306]
- Dsim_GD14489 (Dsimw501_GD14489): uncharacterized protein [K02432]
- Dsim_GD14495 (Dsimw501_GD14495): uncharacterized protein [K08110]
- Dsim_GD14589 (Dsimw501_GD14589): uncharacterized protein [K19882; EC 3.1.1.98]
- Dsim_GD14671 (Dsimw501_GD14671): uncharacterized protein, isoform B [K04506; EC 2.3.2.27]
- Dsim_GD14672 (Dsimw501_GD14672): uncharacterized protein [K04506; EC 2.3.2.27]
- Dsim_GD14885 (Dsimw501_GD14885): uncharacterized protein, isoform B [K04505; EC 3.4.23.-]
- Dsim_GD15356 (Dsimw501_GD15356): uncharacterized protein [K06268]
- Dsim_GD15385 (Dsimw501_GD15385): uncharacterized protein [K04448]
- Dsim_Tak1 (Dsimw501_GD15532): Tak1, isoform C [K04427; EC 2.7.11.25]
- Dsim_GD15629 (Dsimw501_GD15629): uncharacterized protein [K00444]
- Dsim_GD15644 (Dsimw501_GD15644): uncharacterized protein [K00181; EC 2.3.1.250]
- Dsim_GD15742 (Dsimw501_GD15742): uncharacterized protein [K04348; EC 3.1.3.16]
- Dsim_GD15773 (Dsimw501_GD15773): uncharacterized protein, isoform A [K10151]
- Dsim_GD15860 (Dsimw501_GD15860): uncharacterized protein [K03115]
- Dsim_GD16050 (Dsimw501_GD16050): uncharacterized protein [K04498; EC 2.3.1.48]
- Dsim_GD16089 (Dsimw501_GD16089): uncharacterized protein [K26471]
- Dsim_GD16161 (Dsimw501_GD16161): uncharacterized protein [K02354]
- Dsim_GD16182 (Dsimw501_GD16182): uncharacterized protein, isoform D [K01691]
- Dsim_GD16188 (Dsimw501_GD16188): uncharacterized protein [K04507]
- Dsim_GD16405 (Dsimw501_GD16405): uncharacterized protein, isoform B [K02105]
- Dsim_GD16520 (Dsimw501_GD16520): uncharacterized protein [K03868; EC 2.3.2.32]
- Dsim_GD16521 (Dsimw501_GD16521): uncharacterized protein, isoform A [K03094]
- Dsim_GD16528 (Dsimw501_GD16528): uncharacterized protein [K04690]
- Dsim_GD16640 (Dsimw501_GD16640): uncharacterized protein, isoform B [K04377]
- Dsim_GD16644 (Dsimw501_GD16644): uncharacterized protein, isoform C [K08960; EC 2.7.11.1]
- Dsim_GD16687 (Dsimw501_GD16687): uncharacterized protein, isoform C [K05858; EC 3.1.4.11]
- Dsim_GD16880 (Dsimw501_GD16880): uncharacterized protein, isoform B [K04345; EC 2.7.11.11]
- Dsim_GD16891 (Dsimw501_GD16891): uncharacterized protein [K04345; EC 2.7.11.11]
- Dsim_GD17050 (Dsimw501_GD17050): uncharacterized protein, isoform G [K03115]
- Dsim_GD17076 (Dsimw501_GD17076): uncharacterized protein [K08957; EC 2.7.11.1]
- Dsim_GD17469 (Dsimw501_GD17469): uncharacterized protein [K03094]
- Dsim_CkIIalpha (Dsimw501_GD17656): casein kinase II alpha subunit, isoform B [K03097; EC 2.7.11.1]
- Dsim_pan (Dsimw501_GD17850): pan, isoform K [K04491]
- Dsim_GD18013 (Dsimw501_GD18013): uncharacterized protein, isoform B [K02085]
- Dsim_GD18431 (Dsimw501_GD18431): uncharacterized protein, isoform B [K04427; EC 2.7.11.25]
- Dsim_GD18681 (Dsimw501_GD18681): uncharacterized protein [K04499; EC 5.6.2.4]
- Dsim_GD18873 (Dsimw501_GD18873): uncharacterized protein, isoform F [K04496; EC 1.1.1.428]
- Dsim_GD20006 (Dsimw501_GD20006): uncharacterized protein [K03362]
- Dsim_GD20035 (Dsimw501_GD20035): uncharacterized protein [K04427; EC 2.7.11.25]
- Dsim_GD20354 (Dsimw501_GD20354): uncharacterized protein, isoform B [K26734]
- Dsim_GD20509 (Dsimw501_GD20509): uncharacterized protein [K00714]
- Dsim_GD20793 (Dsimw501_GD20793): uncharacterized protein, isoform A [K04392]
- Dsim_GD20851 (Dsimw501_GD20851): uncharacterized protein [K03115]
- Dsim_GD20900 (Dsimw501_GD20900): uncharacterized protein, isoform A [K23402]
- Dsim_GD21072 (Dsimw501_GD21072): uncharacterized protein [K02085]
- Dsim_GD21265 (Dsimw501_GD21265): uncharacterized protein, isoform A [K04497]
- Dsim_GD21343 (Dsimw501_GD21343): uncharacterized protein [K04392]
- Dsim_Axn (Dsimw501_GD21494): Axn [K02157]
- Dsim_GD21557 (Dsimw501_GD21557): uncharacterized protein, isoform B [K04348; EC 3.1.3.16]
- Dsim_GD21574 (Dsimw501_GD21574): uncharacterized protein [K03083; EC 2.7.11.26]
- Dsim_GD21590 (Dsimw501_GD21590): uncharacterized protein, isoform B [K04501]
- Dsim_GD21767 (Dsimw501_GD21767): uncharacterized protein [K05128; EC 2.7.10.1]
- Dsim_GD21857 (Dsimw501_GD21857): uncharacterized protein [K08957; EC 2.7.11.1]
- Dsim_GD22022 (Dsimw501_GD22022): uncharacterized protein, isoform A [K08399]
- Dsim_GD22289 (Dsimw501_GD22289): uncharacterized protein [K04440; EC 2.7.11.24]
- Dsim_GD22345 (Dsimw501_GD22345): uncharacterized protein [K04345; EC 2.7.11.11]
- Dsim_GD23017 (Dsimw501_GD23017): uncharacterized protein, isoform A [K05858; EC 3.1.4.11]
- Dsim_GD23022 (Dsimw501_GD23022): uncharacterized protein [K04508]
- Dsim_wg (Dsimw501_GD23460): wingless [K00445]
- Dsim_GD23462 (Dsimw501_GD23462): uncharacterized protein [K01357]
- Dsim_GD23669 (Dsimw501_GD23669): uncharacterized protein [K05122; EC 2.7.10.1]
- Dsim_GD23867 (Dsimw501_GD23867): uncharacterized protein [K11411; EC 2.3.1.286]
- Dsim_GD24191 (Dsimw501_GD24191): uncharacterized protein [K05128; EC 2.7.10.1]
- Dsim_GD24510 (Dsimw501_GD24510): uncharacterized protein [K03115]
- Dsim_GD24642 (Dsimw501_GD24642): uncharacterized protein [K23605]
- Dsim_GD24735 (Dsimw501_GD24735): uncharacterized protein, isoform C [K03083; EC 2.7.11.26]
- Dsim_GD24797 (Dsimw501_GD24797): uncharacterized protein, isoform A [K08957; EC 2.7.11.1]
- Dsim_GD25016 (Dsimw501_GD25016): uncharacterized protein [K03094]
- Dsim_GD25046 (Dsimw501_GD25046): uncharacterized protein [K03094]
- Dsim_GD25759 (Dsimw501_GD25759): uncharacterized protein [K03068]
- Dsim_GD25859 (Dsimw501_GD25859): uncharacterized protein [K03094]
- Dsim_GD26847 (Dsimw501_GD26847): uncharacterized protein [K04510]
- Dsim_GD27266 (Dsimw501_GD27266): uncharacterized protein [K04348; EC 3.1.3.16]
- Dsim_GD27655 (Dsimw501_GD27655): uncharacterized protein [K23491]
- Dsim_GD27832 (Dsimw501_GD27832): uncharacterized protein [K08957; EC 2.7.11.1]
- Dsim_GD27915 (Dsimw501_GD27915): uncharacterized protein, isoform C [K04512]
- Dsim_GD28595 (Dsimw501_GD28595): uncharacterized protein [K03209]
- Dsim_GD28701 (Dsimw501_GD28701): uncharacterized protein, isoform P [K04515; EC 2.7.11.17]
- Dsim_GD29162 (Dsimw501_GD29162): uncharacterized protein, isoform A [K06268]
- Dsim_GD29351 (Dsimw501_GD29351): uncharacterized protein [K02353]
- Dsim_GD29452 (Dsimw501_GD29452): uncharacterized protein, isoform B [K03115]
- Dsim_GD29572 (Dsimw501_GD29572): uncharacterized protein [K03094]

[Compounds on the reference map, across all species]
Calcium cation

[Related pathways]
- Ubiquitin mediated proteolysis; TGF-beta signaling pathway
